Organism: Beta vulgaris
Source: MapMan bin assignment (PLAZA 5.0)

Genes assigned to this bin (1):
- EL10Ac5g11059

MapMan bin: Multi-process regulation > circadian clock system > evening oscillator protein (TOC1)
Identifier: 27.1.3
Parent bin: Multi-process regulation > circadian clock system
